Organism: Natronobacterium haloterrestre. Proteins placed by automatic annotation (unreviewed entries).

Sub-pathway: 5-phospho-alpha-D-ribose 1-diphosphate from D-ribose 5-phosphate (route I)
Step 1 of 1: ribose-phosphate diphosphokinase (EC 2.7.6.1). Genes: prs (SAMN05444422_105102, A0A1I1H6S9)
  D-ribose 5-phosphate + ATP = 5-phospho-alpha-D-ribose 1-diphosphate + AMP + H(+) [RHEA:15609]

Pathway: 5-phospho-alpha-D-ribose 1-diphosphate biosynthesis (metabolic intermediate biosynthesis) in Natronobacterium haloterrestre.
